MapMan bin: Protein biosynthesis > mRNA quality control > Exon Junction complex (EJC) > peripheral components > component RNPS1
Species: Brassica rapa
Database: MapMan bin assignment (PLAZA 5.0)
Identifier: 17.3.1.2.1
Parent bin: Protein biosynthesis > mRNA quality control > Exon Junction complex (EJC) > peripheral components

Genes assigned to this bin (3):
- BraA08t35057Z
- BraA09t41454Z
- BraA06t24421Z
